Urea cycle in Pseudaminobacter salicylatoxidans

Class: Nitrogen metabolism. Proteins placed by automatic annotation (unreviewed entries).

Sub-pathway: L-ornithine and urea from L-arginine
Step 1 of 1: arginase (EC 3.5.3.1). Genes: C7441_111161 (A0A316C0M1)
  L-arginine + H2O = urea + L-ornithine [RHEA:20569]
